OB06G15740 targets
Oryza brachyantha, PlantRegMap

Method: promoter scan with the factor's binding motif, no further support

Genes with the motif in their promoter (354):
OB05G33730, OB09G19890, OB09G19730, OB03G37480, OB01G30290, OB01G32040, OB02G20140, OB11G13770, OB02G39250, OB09G22240, OB05G12950, OB11G27070, OB03G21350, OB02G22310, OB05G19150, OB02G28870, OB02G42450, OB09G26250, OB02G38810, OB01G21470, OB0074G10030, OB06G33270, OB0083G10070, OB07G28890, OB11G21140,
OB03G19400, OB06G18580, OB05G11270, OB11G19280, OB04G37720, OB01G22680, OB02G22740, OB06G29000, OB08G14320, OB07G15820, OB12G10520, OB08G16320, OB12G17210, OB11G16490, OB01G45220, OB06G12710, OB09G20860, OB03G26620, OB02G33250, OB06G14210, OB02G28130, OB06G31220, OB11G20710, OB06G27290, OB01G43580,
OB11G19420, OB05G12940, OB11G27170, OB01G48240, OB02G41570, OB07G12380, EPlOBRG00000000943, OB09G15080, OB06G18070, OB07G13780, OB06G35860, OB03G34060, OB06G11820, OB01G21150, OB11G23390, OB10G21610, OB01G34670, OB02G22800, OB12G16900, OB12G14370, OB12G23030, OB01G26100, OB04G23710, OB03G36570, OB08G28060,
OB05G14710, OB07G20670, OB07G15440, OB07G15450, OB06G18740, OB07G32330, OB01G13370, OB09G16970, OB07G19890, OB01G52830, OB10G12570, OB07G28260, OB11G22980, OB11G25880, OB03G13140, OB01G15390, EPlOBRG00000001531, OB11G25140, OB01G36230, OB01G11840, OB02G32510, OB06G29750, OB10G11010, OB01G18620, OB02G32590,
OB12G11410, OB06G22210, OB03G35020, OB11G23330, OB03G33510, OB10G16910, OB08G30830, OB11G16710, OB02G15160, OB04G34560, OB06G20660, OB07G10900, OB03G23800, OB01G30240, OB04G18540, OB01G20920, OB03G35790, OB11G12010, OB10G15380, OB07G32720, OB12G22540, EPlOBRG00000000481, OB03G46580, OB07G26950, OB06G21970,
OB05G35780, OB01G28650, OB08G16500, OB06G33620, OB11G13490, OB01G30610, OB05G21320, OB01G52030, OB06G34580, OB06G19360, OB06G18730, OB10G20280, OB10G12920, OB10G14820, OB02G25870, OB12G14350, OB04G34150, OB04G34210, OB02G36980, OB12G11590, OB03G36930, OB04G14740, OB06G11100, OB10G16770, OB02G26950,
OB03G29790, OB09G26680, OB01G51910, OB07G11340, OB04G31870, OB06G26180, OB05G14200, OB05G14880, OB01G53100, OB01G47110, OB10G24460, OB04G25420, OB12G13720, OB02G19930, OB08G29510, OB0112G10010, OB0053G10040, OB02G25530, OB08G26990, OB11G22290, OB02G26940, OB01G23530, OB07G23840, OB08G30360, OB02G41490,
OB08G25220, EPlOBRG00000001329, OB04G26140, OB0047G10110, OB05G14410, EPlOBRG00000001973, OB03G40900, OB06G31440, OB11G18440, OB04G19980, OB10G21810, OB08G10450, OB12G24890, OB01G39160, OB01G28400, OB12G14750, OB07G29660, OB04G16640, OB10G21820, OB01G32170, OB03G41040, OB03G14450, OB03G30880, OB0042G10030, OB0045G10020,
OB02G39240, OB0053G10030, OB06G28330, OB07G10530, OB02G17860, OB02G12040, OB06G24000, EPlOBRG00000001248, OB06G21700, OB01G16790, OB04G17910, OB03G26150, OB03G16610, OB09G15610, OB09G26260, OB12G11420, OB07G14120, OB04G36340, OB03G25330, OB05G28040, OB10G11880, OB07G14040, OB04G33730, OB08G11800, OB01G26200,
OB05G12500, OB11G17490, OB05G22730, OB01G21290, OB02G40190, OB12G24130, OB05G28360, OB06G26340, OB01G22090, OB05G11910, OB0126G10010, OB02G13750, OB03G40080, OB04G10780, OB06G19960, OB01G43940, OB09G22120, EPlOBRG00000000570, OB05G10080, OB01G49090, OB11G19160, OB10G13720, OB04G17890, OB03G15680, OB09G22080,
OB03G40050, OB05G10360, OB01G27680, OB11G26510, OB0294G10010, OB04G10510, OB05G16800, OB07G10910, OB03G26920, OB01G11620, OB02G33980, OB07G32240, EPlOBRG00000001245, OB05G32510, OB07G20880, OB11G17000, OB07G32230, OB01G46550, OB01G24120, OB03G27730, OB07G10170, OB04G29430, OB06G15940, EPlOBRG00000001957, OB01G47860,
OB0056G10030, OB07G26030, OB02G32990, OB10G14930, OB05G32400, EPlOBRG00000001241, OB07G25320, OB02G38990, OB04G14550, OB02G33180, OB10G22080, OB02G20260, OB05G31580, OB05G13960, EPlOBRG00000001972, OB02G30180, OB10G24850, OB02G35670, OB02G22910, OB07G23480, OB11G26890, EPlOBRG00000001944, OB08G18420, OB07G30170, OB03G23780,
OB02G29230, OB10G18480, OB06G32840, OB04G17920, OB06G23790, OB03G20310, OB01G19200, OB06G27910, OB03G20190, OB05G20960, OB05G15390, OB05G20210, OB01G22590, OB12G14380, OB07G20620, OB10G18130, OB01G38860, OB07G17320, OB06G12530, EPlOBRG00000000113, OB12G13600, OB02G21490, OB08G15000, OB07G17380, OB05G35260,
OB04G22450, OB07G16020, OB08G22930, OB11G11200, OB02G27740, OB12G18430, OB08G28530, OB03G27640, OB06G30700, OB01G21560, OB09G10890, OB07G19310, OB05G17220, EPlOBRG00000001274, OB06G30780, EPlOBRG00000001207, OB03G43110, OB0209G10040, OB04G34470, OB12G26920, OB0060G10020, OB11G23660, OB01G29210, OB05G15290, OB04G36540,
OB06G27850, OB09G16320, EPlOBRG00000001227, OB01G40180
